Lipoprotein biosynthesis (diacylglyceryl transfer) in Acetoanaerobium sticklandii DSM 519

Class: Protein modification. Proteins placed by automatic annotation (unreviewed entries).

Member: phosphatidylglycerol--prolipoprotein diacylglyceryl transferase (EC 2.5.1.145). Genes: lgt (CLOST_1903, E3PT19)
  L-cysteinyl-[prolipoprotein] + a 1,2-diacyl-sn-glycero-3-phospho-(1'-sn-glycerol) = an S-1,2-diacyl-sn-glyceryl-L-cysteinyl-[prolipoprotein] + sn-glycerol 1-phosphate + H(+) [RHEA:56712]
